MapMan bin: External stimuli response > virus > virus infection > resistance factor (BTR1)
Species: Oryza sativa Kitaake
Database: MapMan bin assignment (PLAZA 5.0)
Identifier: 26.11.3.2
Parent bin: External stimuli response > virus > virus infection

Genes assigned to this bin (1):
- OsKitaake02g388200
